Carbohydrate metabolism > plastidial glycolysis > phosphoglycerate mutase
Setaria italica, MapMan bin assignment (PLAZA 5.0)

Identifier: 3.12.6
Parent bin: Carbohydrate metabolism > plastidial glycolysis

Genes assigned to this bin (2):
- Seita.1G322900
- Seita.4G093100
